IMP biosynthesis via de novo pathway in Ornithinimicrobium ciconiae

Class: Purine metabolism. Proteins placed by automatic annotation (unreviewed entries).

Sub-pathway: IMP from 5-formamido-1-(5-phospho-D-ribosyl)imidazole-4-carboxamide
Step 1 of 1: IMP cyclohydrolase (EC 3.5.4.10); phosphoribosylaminoimidazolecarboxamide formyltransferase (EC 2.1.2.3). Genes: purH (FNH13_06040, A0A516GFY2)
  IMP + H2O = 5-formamido-1-(5-phospho-D-ribosyl)imidazole-4-carboxamide [RHEA:18445]
  (6R)-10-formyltetrahydrofolate + 5-amino-1-(5-phospho-beta-D-ribosyl)imidazole-4-carboxamide = 5-formamido-1-(5-phospho-D-ribosyl)imidazole-4-carboxamide + (6S)-5,6,7,8-tetrahydrofolate [RHEA:22192]

Sub-pathway: N(1)-(5-phospho-D-ribosyl)glycinamide from 5-phospho-alpha-D-ribose 1-diphosphate
Step 1 of 2: amidophosphoribosyltransferase (EC 2.4.2.14). Genes: purF (FNH13_03405, A0A516G7K4)
  5-phospho-beta-D-ribosylamine + L-glutamate + diphosphate = 5-phospho-alpha-D-ribose 1-diphosphate + L-glutamine + H2O [RHEA:14905]
Step 2 of 2: phosphoribosylamine--glycine ligase (EC 6.3.4.13). Genes: purD (FNH13_18375, A0A516GFD7)
  5-phospho-beta-D-ribosylamine + glycine + ATP = N(1)-(5-phospho-beta-D-ribosyl)glycinamide + ADP + phosphate + H(+) [RHEA:17453]

Sub-pathway: N(2)-formyl-N(1)-(5-phospho-D-ribosyl)glycinamide from N(1)-(5-phospho-D-ribosyl)glycinamide (10-formyl THF route)
Step 1 of 1: phosphoribosylglycinamide formyltransferase 1 (EC 2.1.2.2). Genes: purN (FNH13_06035, A0A516G9C5)
  N(1)-(5-phospho-beta-D-ribosyl)glycinamide + (6R)-10-formyltetrahydrofolate = N(2)-formyl-N(1)-(5-phospho-beta-D-ribosyl)glycinamide + (6S)-5,6,7,8-tetrahydrofolate + H(+) [RHEA:15053]

Sub-pathway: 5-amino-1-(5-phospho-D-ribosyl)imidazole from N(2)-formyl-N(1)-(5-phospho-D-ribosyl)glycinamide
Step 1 of 2: phosphoribosylformylglycinamidine synthase (EC 6.3.5.3). Genes: purL (FNH13_18385, A0A516GEV7)
  N(2)-formyl-N(1)-(5-phospho-beta-D-ribosyl)glycinamide + L-glutamine + ATP + H2O = 2-formamido-N(1)-(5-O-phospho-beta-D-ribosyl)acetamidine + L-glutamate + ADP + phosphate + H(+) [RHEA:17129]
Step 2 of 2: phosphoribosylformylglycinamidine cyclo-ligase (EC 6.3.3.1). Genes: purM (FNH13_03415, A0A516G813)
  2-formamido-N(1)-(5-O-phospho-beta-D-ribosyl)acetamidine + ATP = 5-amino-1-(5-phospho-beta-D-ribosyl)imidazole + ADP + phosphate + H(+) [RHEA:23032]

Sub-pathway: 5-amino-1-(5-phospho-D-ribosyl)imidazole-4-carboxylate from 5-amino-1-(5-phospho-D-ribosyl)imidazole (N5-CAIR route)
Step 1 of 2: 5-(carboxyamino)imidazole ribonucleotide synthase (EC 6.3.4.18). Genes: purK (FNH13_06545, A0A516G951)
  5-amino-1-(5-phospho-beta-D-ribosyl)imidazole + hydrogencarbonate + ATP = 5-carboxyamino-1-(5-phospho-D-ribosyl)imidazole + ADP + phosphate + 2 H(+) [RHEA:19317]
Step 2 of 2: 5-(carboxyamino)imidazole ribonucleotide mutase (EC 5.4.99.18). Genes: purE (FNH13_06550, A0A516G9L6)
  5-carboxyamino-1-(5-phospho-D-ribosyl)imidazole + H(+) = 5-amino-1-(5-phospho-D-ribosyl)imidazole-4-carboxylate [RHEA:13193]

Sub-pathway: 5-amino-1-(5-phospho-D-ribosyl)imidazole-4-carboxamide from 5-amino-1-(5-phospho-D-ribosyl)imidazole-4-carboxylate
Step 1 of 2: phosphoribosylaminoimidazolesuccinocarboxamide synthase (EC 6.3.2.6). Genes: purC (FNH13_18380, A0A516GG62)
  5-amino-1-(5-phospho-D-ribosyl)imidazole-4-carboxylate + L-aspartate + ATP = (2S)-2-[5-amino-1-(5-phospho-beta-D-ribosyl)imidazole-4-carboxamido]succinate + ADP + phosphate + 2 H(+) [RHEA:22628]

Sub-pathway: formate from 10-formyl-5,6,7,8-tetrahydrofolate
Step 1 of 1: formyltetrahydrofolate deformylase (EC 3.5.1.10). Genes: purU (FNH13_00755, A0A516G6M8), purU (FNH13_02570, A0A516GF81)
  (6R)-10-formyltetrahydrofolate + H2O = (6S)-5,6,7,8-tetrahydrofolate + formate + H(+) [RHEA:19833]
